Glycine, serine and threonine metabolism - Anoxybacter fermentans
KEGG pathway aft00260
Organism: Anoxybacter fermentans (Prokaryotes > Bacteria > Clostridia > Anoxybacter)
The steps and any description are KEGG's general ones. This genome's genes are matched to them by orthology.
Only part of this genome's gene assignments is listed here.
Class: Metabolism > Amino acid metabolism

Serine is derived from 3-phospho-D-glycerate, an intermediate of glycolysis, and glycine is derived from serine. Threonine is an essential amino acid, which animals cannot synthesize. In bacteria and plants, threonine is derived from aspartate.

Reactions:
- L-Aspartate => 4-Phospho-L-aspartate. ATP + L-Aspartate <=> ADP + 4-Phospho-L-aspartate (R00480, EC 2.7.2.4). Catalysed by aspartate kinase: BBF96_02815.
- Glycine <=> L-Serine. 5,10-Methylenetetrahydrofolate + Glycine + H2O <=> Tetrahydrofolate + L-Serine (R00945, EC 2.1.2.1). Catalysed by glycine hydroxymethyltransferase: BBF96_09510.
- L-Serine => Pyruvate. L-Serine <=> Pyruvate + Ammonia (R00220, EC 4.3.1.17). Catalysed by L-serine dehydratase: BBF96_04495.
- [Protein]-S8-aminomethyldihydrolipoyllysine + Tetrahydrofolate <=> Dihydrolipoylprotein + 5,10-Methylenetetrahydrofolate + Ammonia (R04125, EC 2.1.2.10). Catalysed by glycine cleavage system T protein (aminomethyltransferase): BBF96_05580.
